# Nicotinate and nicotinamide metabolism - Buttiauxella ferragutiae
KEGG pathway bft00760
Organism: Buttiauxella ferragutiae (Prokaryotes > Bacteria > Enterobacteria > Buttiauxella)
The steps and any description are KEGG's general ones. This genome's genes are matched to them by orthology.
Class: Metabolism > Metabolism of cofactors and vitamins

[NAD biosynthesis, aspartate => quinolinate => NAD (module M00115, complete in this genome)]
1. L-Aspartate => Iminoaspartate. L-Aspartate + Oxygen <=> Iminoaspartate + Hydrogen peroxide (R00481, EC 1.4.3.16). Catalysed by L-aspartate oxidase: nadB (MNO13_05460).
2. Iminoaspartate => Quinolinate. Quinolinate + 2 H2O + Orthophosphate <=> Iminoaspartate + Glycerone phosphate (R04292, EC 2.5.1.72). Catalysed by quinolinate synthase: nadA (MNO13_07165).
3. Quinolinate => Nicotinate D-ribonucleotide. Nicotinate D-ribonucleotide + Diphosphate + CO2 <=> Quinolinate + 5-Phospho-alpha-D-ribose 1-diphosphate (R03348, EC 2.4.2.19). Catalysed by nicotinate-nucleotide pyrophosphorylase (carboxylating): nadC (MNO13_20100).
4. Nicotinate D-ribonucleotide <=> Deamino-NAD+. ATP + Nicotinate D-ribonucleotide <=> Diphosphate + Deamino-NAD+ (R03005, EC 2.7.7.1, 2.7.7.18). Catalysed by nicotinate-nucleotide adenylyltransferase: nadD (MNO13_17935); HTH-type transcriptional regulator, transcriptional repressor of NAD biosynthesis genes: nadR (MNO13_03110).
5. Deamino-NAD+ => NAD+. ATP + Deamino-NAD+ + Ammonia <=> AMP + Diphosphate + NAD+ (R00189, EC 6.3.1.5). Catalysed by NAD+ synthase: nadE (MNO13_14805).

[Further reactions]
  Succinate semialdehyde => Succinate. Succinate semialdehyde + NAD+ + H2O <=> Succinate + NADH + H+ (R00713, EC 1.2.1.16, 1.2.1.24). Catalysed by succinate-semialdehyde dehydrogenase / glutarate-semialdehyde dehydrogenase: MNO13_02215, MNO13_11235; succinate-semialdehyde dehydrogenase: sad (MNO13_12810).
  Succinate semialdehyde => Succinate. Succinate semialdehyde + NADP+ + H2O <=> Succinate + NADPH + H+ (R00714, EC 1.2.1.16, 1.2.1.79). Catalysed by succinate-semialdehyde dehydrogenase / glutarate-semialdehyde dehydrogenase: MNO13_02215, MNO13_11235; succinate-semialdehyde dehydrogenase: sad.
  Nicotinate D-ribonucleotide <=> Nicotinate. Nicotinate D-ribonucleotide + Diphosphate + ADP + Orthophosphate <=> Nicotinate + 5-Phospho-alpha-D-ribose 1-diphosphate + ATP + H2O + H+ (R01724, EC 6.3.4.21). Catalysed by nicotinate phosphoribosyltransferase: pncB (MNO13_16580).
  Nicotinate D-ribonucleotide => Nicotinate D-ribonucleoside. Nicotinate D-ribonucleotide + H2O <=> Nicotinate D-ribonucleoside + Orthophosphate (R03346, EC 3.1.3.5). Catalysed by 5'-nucleotidase: MNO13_17770; 5'/3'-nucleotidase: surE (MNO13_04665); 5'-nucleotidase / UDP-sugar diphosphatase: ushA (MNO13_18720).
  Nicotinate D-ribonucleoside <=> Nicotinate. Nicotinate D-ribonucleoside + Orthophosphate <=> Nicotinate + alpha-D-Ribose 1-phosphate + H+ (R02295, EC 2.4.2.1). Catalysed by purine-nucleoside phosphorylase: xapA (MNO13_16970); purine-nucleoside phosphorylase: deoD (MNO13_03080), deoD (MNO13_09650).
  Deamino-NAD+ => Nicotinate D-ribonucleotide. Deamino-NAD+ + H2O <=> AMP + Nicotinate D-ribonucleotide (R03004, EC 3.6.1.22, 3.6.1.9). Catalysed by NAD+ diphosphatase: nudC (MNO13_23065); nucleoside triphosphate diphosphatase: mazG (MNO13_04530).
  Nicotinamide => Nicotinate. Nicotinamide + H2O <=> Nicotinate + Ammonia (R01268, EC 3.5.1.19). Catalysed by nicotinamidase/pyrazinamidase: pncA (MNO13_14960).
  NAD+ => Nicotinamide D-ribonucleotide. NAD+ + H2O <=> AMP + Nicotinamide D-ribonucleotide (R00103, EC 3.6.1.22, 3.6.1.9). Catalysed by NAD+ diphosphatase: nudC; nucleoside triphosphate diphosphatase: mazG.
  Nicotinamide D-ribonucleotide <=> NAD+. ATP + Nicotinamide D-ribonucleotide <=> Diphosphate + NAD+ (R00137, EC 2.7.7.1, 2.7.7.18). Catalysed by nicotinate-nucleotide adenylyltransferase: nadD; HTH-type transcriptional regulator, transcriptional repressor of NAD biosynthesis genes: nadR.
  NAD+ => NADP+. ATP + NAD+ <=> ADP + NADP+ (R00104, EC 2.7.1.23). Catalysed by NAD+ kinase: nadK (MNO13_05285).
  NAD+ <=> NADP+. NADPH + NAD+ <=> NADP+ + NADH (R00112, EC 1.6.1.1). Catalysed by NAD(P) transhydrogenase: sthA (MNO13_23695).
  NAD+ => Nicotinamide. NAD+ + Histone N6-acetyl-L-lysine + H2O <=> Nicotinamide + Histone-L-lysine + O-Acetyl-ADP-ribose + H+ (R10633, EC 2.3.1.286). Catalysed by NAD-dependent protein deacetylase/lipoamidase: cobB (MNO13_15400).
  NAD+ => Nicotinamide. NAD+ + Protein N6-acetyl-L-lysine + H2O <=> Nicotinamide + Protein lysine + O-Acetyl-ADP-ribose + H+ (R10634, EC 2.3.1.286). Catalysed by NAD-dependent protein deacetylase/lipoamidase: cobB.
  NAD+ <=> NADP+. NADPH + NAD+ + H+ <=> NADP+ + NADH + H+ (R13176, EC 7.1.1.1). Catalysed by proton-translocating NAD(P)+ transhydrogenase subunit alpha: pntA (MNO13_13785); proton-translocating NAD(P)+ transhydrogenase subunit beta: pntB (MNO13_13780).
  Nicotinamide D-ribonucleotide <=> Nicotinamide. Nicotinamide D-ribonucleotide + Diphosphate <=> Nicotinamide + 5-Phospho-alpha-D-ribose 1-diphosphate (R01271, EC 2.4.2.12). Catalysed by nicotinamide phosphoribosyltransferase: MNO13_01730.
  Nicotinamide D-ribonucleotide => Nicotinate D-ribonucleotide. Nicotinamide D-ribonucleotide + H2O <=> Nicotinate D-ribonucleotide + Ammonia (R02322, EC 3.5.1.42). Catalysed by nicotinamide-nucleotide amidase: pncC (MNO13_04745).
  Nicotinamide D-ribonucleotide => Nicotinamide-beta-riboside. Nicotinamide D-ribonucleotide + H2O <=> Nicotinamide-beta-riboside + Orthophosphate (R02323, EC 3.1.3.5). Catalysed by 5'-nucleotidase: MNO13_17770; 5'/3'-nucleotidase: surE; 5'-nucleotidase / UDP-sugar diphosphatase: ushA.
  Nicotinamide-beta-riboside <=> Nicotinamide. Nicotinamide-beta-riboside + Orthophosphate <=> Nicotinamide + alpha-D-Ribose 1-phosphate (R02294, EC 2.4.2.1). Catalysed by purine-nucleoside phosphorylase: xapA; purine-nucleoside phosphorylase: deoD.
  Nicotinamide-beta-riboside => Nicotinamide D-ribonucleotide. ATP + Nicotinamide-beta-riboside <=> ADP + Nicotinamide D-ribonucleotide (R02324, EC 2.7.1.22). Catalysed by HTH-type transcriptional regulator, transcriptional repressor of NAD biosynthesis genes: nadR.

[Modules complete in this genome]
  NAD biosynthesis, aspartate => quinolinate => NAD (M00115)
